Pathway: Viral life cycle - HIV-1 - Breviolum minutum Mf 1.05b.01 (Symbiodinium minutum Mf 1.05b.01)
KEGG pathway smin03250
Organism: Breviolum minutum Mf 1.05b.01 (Symbiodinium minutum Mf 1.05b.01) (Eukaryotes > Eukaryota > Sar > Alveolata)
Genes are placed on KEGG's reference pathway by orthology. The organism may not use every step.
Class: Genetic Information Processing > Information processing in viruses

Interactions and regulation (reference wiring, genes placed by orthology):
- symbB.v1.2.021249.t1/symbB.v1.2.038729.t1 binds symbB.v1.2.020052.t1.
- symbB.v1.2.020052.t1 binds symbB.v1.2.021249.t1/symbB.v1.2.038729.t1.
- symbB.v1.2.029132.t1/symbB.v1.2.019954.t1 binds symbB.v1.2.004963.t1.

Genes:
- symbB.v1.2.002043.t1 (v1.2.002043.t1): - [K22544; EC 3.1.5.-]
- symbB.v1.2.013555.t1 (v1.2.013555.t1): - [K09578; EC 5.2.1.8]
- symbB.v1.2.020052.t1 (v1.2.020052.t1): - [K14398]
- symbB.v1.2.021249.t1 (v1.2.021249.t1): - [K15436]
- symbB.v1.2.038729.t1 (v1.2.038729.t1): - [K15436]
- symbB.v1.2.033550.t1 (v1.2.033550.t1): - [K15181]
- symbB.v1.2.038243.t1 (v1.2.038243.t1): - [K15171]
- symbB.v1.2.021165.t1 (v1.2.021165.t1): - [K15172]
- symbB.v1.2.004963.t1 (v1.2.004963.t1): - [K14290]
- symbB.v1.2.029132.t1 (v1.2.029132.t1): - [K07936]
- symbB.v1.2.019954.t1 (v1.2.019954.t1): - [K07936]
- symbB.v1.2.007632.t1 (v1.2.007632.t1): - [K12195]
- symbB.v1.2.037660.t1 (v1.2.037660.t1): - [K12196]
- symbB.v1.2.000679.t1 (v1.2.000679.t1): - [K12196]
